S-adenosyl-L-methionine biosynthesis in Chryseobacterium limigenitum

Class: Amino-acid biosynthesis. Proteins placed by automatic annotation (unreviewed entries).

Sub-pathway: S-adenosyl-L-methionine from L-methionine
Step 1 of 1: methionine adenosyltransferase (EC 2.5.1.6). Genes: metK (SAMN05216324_11356, A0A1K2IVS0)
  L-methionine + ATP + H2O = S-adenosyl-L-methionine + phosphate + diphosphate [RHEA:21080]
